Organism: Clostridium ragsdalei P11. Proteins placed by automatic annotation (unreviewed entries).

Member: cysteine desulfurase (EC 2.8.1.7). Genes: iscS_2 (CLRAG_11690, A0A1A6AXM3), iscS_1 (CLRAG_01360, A0A1A6B3I9)
  (sulfur carrier)-H + L-cysteine = (sulfur carrier)-SH + L-alanine [RHEA:43892]

Pathway: iron-sulfur cluster biosynthesis (cofactor biosynthesis) in Clostridium ragsdalei P11.
